# Novobiocin biosynthesis - Methanosarcina lacustris
KEGG pathway mls00401
Organism: Methanosarcina lacustris (Prokaryotes > Archaea > Methanobacteriota > Methanosarcina)
Projected from a reference pathway through KEGG orthologs, so not all of it need apply to this organism.
Class: Metabolism > Biosynthesis of other secondary metabolites

Reactions
- L-Tyrosine <=> 3-(4-Hydroxyphenyl)pyruvate. L-Tyrosine + 2-Oxoglutarate <=> 3-(4-Hydroxyphenyl)pyruvate + L-Glutamate (R00734, EC 2.6.1.1, 2.6.1.9). Catalysed by aspartate aminotransferase: MSLAZ_0968, MSLAZ_2046; histidinol-phosphate aminotransferase: MSLAZ_3175.
- Prephenate => 3-(4-Hydroxyphenyl)pyruvate. Prephenate + NAD+ <=> 3-(4-Hydroxyphenyl)pyruvate + CO2 + NADH + H+ (R01728, EC 1.3.1.12). Catalysed by prephenate dehydrogenase: MSLAZ_0040.

Compounds on the reference map, across all species
L-Tyrosine; L-Proline; Prephenate; 3-(4-Hydroxyphenyl)pyruvate; Coumermycin A1; Novobiocin; Clorobiocin; 3-Dimethylallyl-4-hydroxyphenylpyruvate; 3-Dimethylallyl-4-hydroxymandelic acid; 3-Dimethylallyl-4-hydroxybenzoate; 3-Dimethylallyl-4-hydroxybenzaldehyde; 3-Dimethylallyl-beta-hydroxy-L-tyrosyl-[pcp]; L-Tyrosyl-[pcp]; beta-Hydroxy-L-tyrosyl-[pcp]; beta-Keto-L-tyrosyl-[pcp]; 2-Hydroxy-beta-keto-L-tyrosyl-[pcp]; 3-Amino-4,7-dihydroxycoumarin; 3-Amino-4,7-dihydroxy-8-chlorocoumarin; L-Prolyl-[pcp]; Chlorobiocic acid; Novclobiocin 105; Novclobiocin 104; Novobiocic acid; Demethyldecarbamoylnovobiocin; Decarbamoylnovobiocin; 3-Methylpyrrole-2,4-dicarboxylic acid; Coumermic acid; Coumermycin D; dTDP-5-dimethyl-L-lyxose; Pyrrole-2-carbonyl-[pcp]; 8-Demethylnovobiocic acid; 5-[[(4,7-Dihydroxy-2-oxo-2H-1-benzopyran-3-yl)amino]carbonyl]-4-methyl-1H-pyrrole-3-carboxylate

Drugs
- Coumermycin (USAN)

Related pathways
- Arginine and proline metabolism; Phenylalanine, tyrosine and tryptophan biosynthesis; Polyketide sugar unit biosynthesis
